Organism: Glycine max
Source: PlantRegMap
Method: promoter motif matches that lie in conserved elements or pass the FunTFBS conservation filter

Targets with a functional binding site (FunTFBS) (493):
Glyma.01G009100, Glyma.01G009800, Glyma.01G011400, Glyma.01G041600, Glyma.01G061300, Glyma.01G075200, Glyma.01G088500, Glyma.01G150100, Glyma.01G152700, Glyma.01G154300, Glyma.01G175700, Glyma.01G190600, Glyma.01G220700, Glyma.01G226900, Glyma.01G228300, Glyma.01G231100, Glyma.01G239100, Glyma.01G241900, Glyma.02G019700, Glyma.02G049500, Glyma.02G062300, Glyma.02G092600, Glyma.02G094800, Glyma.02G115700, Glyma.02G131300,
Glyma.02G133400, Glyma.02G154800, Glyma.02G168300, Glyma.02G188700, Glyma.02G192700, Glyma.02G224000, Glyma.02G224400, Glyma.02G240600, Glyma.02G291000, Glyma.02G302000, Glyma.03G036000, Glyma.03G055600, Glyma.03G068300, Glyma.03G080400, Glyma.03G103000, Glyma.03G103800, Glyma.03G145400, Glyma.03G159800, Glyma.03G185100, Glyma.03G187200, Glyma.03G187400, Glyma.03G229000, Glyma.03G235000, Glyma.03G260500, Glyma.04G011100,
Glyma.04G014100, Glyma.04G022800, Glyma.04G034800, Glyma.04G041800, Glyma.04G041900, Glyma.04G046100, Glyma.04G048100, Glyma.04G054800, Glyma.04G062800, Glyma.04G074700, Glyma.04G084400, Glyma.04G085500, Glyma.04G094600, Glyma.04G098200, Glyma.04G114900, Glyma.04G120400, Glyma.04G120600, Glyma.04G132000, Glyma.04G132700, Glyma.04G135600, Glyma.04G142900, Glyma.04G154900, Glyma.04G157200, Glyma.04G195400, Glyma.04G195500,
Glyma.04G198700, Glyma.04G200600, Glyma.04G203700, Glyma.04G210000, Glyma.04G211500, Glyma.04G215300, Glyma.04G217400, Glyma.04G232200, Glyma.05G007400, Glyma.05G016700, Glyma.05G018200, Glyma.05G026200, Glyma.05G036400, Glyma.05G042100, Glyma.05G059200, Glyma.05G072600, Glyma.05G073400, Glyma.05G081800, Glyma.05G088400, Glyma.05G101300, Glyma.05G114400, Glyma.05G122500, Glyma.05G126200, Glyma.05G129900, Glyma.05G135900,
Glyma.05G166000, Glyma.05G178900, Glyma.05G186800, Glyma.05G189200, Glyma.05G194200, Glyma.05G196700, Glyma.05G198600, Glyma.05G212500, Glyma.05G229600, Glyma.05G246100, Glyma.06G022400, Glyma.06G030200, Glyma.06G033300, Glyma.06G037600, Glyma.06G057100, Glyma.06G057200, Glyma.06G057800, Glyma.06G075200, Glyma.06G081000, Glyma.06G087100, Glyma.06G107200, Glyma.06G109500, Glyma.06G148400, Glyma.06G150600, Glyma.06G151000,
Glyma.06G154700, Glyma.06G157400, Glyma.06G184400, Glyma.06G186000, Glyma.06G189600, Glyma.06G206400, Glyma.06G225200, Glyma.06G226300, Glyma.06G264500, Glyma.06G285600, Glyma.06G289800, Glyma.06G299300, Glyma.06G305900, Glyma.06G309300, Glyma.06G309800, Glyma.06G314700, Glyma.07G011100, Glyma.07G017500, Glyma.07G020900, Glyma.07G039400, Glyma.07G040000, Glyma.07G042200, Glyma.07G058200, Glyma.07G058400, Glyma.07G067600,
Glyma.07G081600, Glyma.07G082200, Glyma.07G090400, Glyma.07G115300, Glyma.07G132200, Glyma.07G140900, Glyma.07G144900, Glyma.07G150100, Glyma.07G163900, Glyma.07G202500, Glyma.07G211600, Glyma.07G217400, Glyma.07G222700, Glyma.07G224000, Glyma.07G224300, Glyma.07G227300, Glyma.07G230800, Glyma.07G231700, Glyma.07G231800, Glyma.07G263300, Glyma.08G001600, Glyma.08G009900, Glyma.08G018400, Glyma.08G025200, Glyma.08G049500,
Glyma.08G054000, Glyma.08G058800, Glyma.08G150300, Glyma.08G170000, Glyma.08G171200, Glyma.08G200500, Glyma.08G202100, Glyma.08G202700, Glyma.08G239500, Glyma.08G257100, Glyma.08G258400, Glyma.08G258600, Glyma.08G276800, Glyma.08G286600, Glyma.08G287200, Glyma.08G287300, Glyma.08G290100, Glyma.08G294500, Glyma.08G318500, Glyma.08G319600, Glyma.08G329300, Glyma.08G335400, Glyma.08G355700, Glyma.08G357800, Glyma.08G358500,
Glyma.08G365000, Glyma.09G003300, Glyma.09G003900, Glyma.09G004600, Glyma.09G005500, Glyma.09G027100, Glyma.09G041500, Glyma.09G044800, Glyma.09G052000, Glyma.09G077800, Glyma.09G088300, Glyma.09G104100, Glyma.09G110400, Glyma.09G114200, Glyma.09G144900, Glyma.09G156400, Glyma.09G165800, Glyma.09G166700, Glyma.09G177500, Glyma.09G194600, Glyma.09G214600, Glyma.09G217900, Glyma.09G234400, Glyma.09G245300, Glyma.09G271200,
Glyma.09G279500, Glyma.10G006200, Glyma.10G020400, Glyma.10G027600, Glyma.10G068600, Glyma.10G075200, Glyma.10G112400, Glyma.10G112600, Glyma.10G113200, Glyma.10G130500, Glyma.10G132700, Glyma.10G133400, Glyma.10G136800, Glyma.10G163100, Glyma.10G165700, Glyma.10G178900, Glyma.10G190100, Glyma.10G197900, Glyma.10G205400, Glyma.10G225100, Glyma.10G234500, Glyma.10G234700, Glyma.10G240200, Glyma.10G242300, Glyma.11G001200,
Glyma.11G004400, Glyma.11G004800, Glyma.11G007800, Glyma.11G011000, Glyma.11G015900, Glyma.11G048800, Glyma.11G051600, Glyma.11G059600, Glyma.11G061000, Glyma.11G068000, Glyma.11G070500, Glyma.11G104100, Glyma.11G110800, Glyma.11G121300, Glyma.11G136700, Glyma.11G140100, Glyma.11G146900, Glyma.11G158800, Glyma.11G171000, Glyma.11G182200, Glyma.11G190100, Glyma.11G196800, Glyma.11G229700, Glyma.11G244500, Glyma.11G248500,
Glyma.11G256900, Glyma.12G002300, Glyma.12G003200, Glyma.12G003500, Glyma.12G012600, Glyma.12G018800, Glyma.12G025900, Glyma.12G027800, Glyma.12G027900, Glyma.12G029800, Glyma.12G046400, Glyma.12G060400, Glyma.12G065400, Glyma.12G068400, Glyma.12G089600, Glyma.12G092000, Glyma.12G093600, Glyma.12G106400, Glyma.12G107200, Glyma.12G112700, Glyma.12G114500, Glyma.12G116000, Glyma.12G117500, Glyma.12G144700, Glyma.12G147200,
Glyma.12G153300, Glyma.12G165500, Glyma.12G186000, Glyma.12G187800, Glyma.12G206700, Glyma.12G210000, Glyma.12G217200, Glyma.12G238600, Glyma.12G239300, Glyma.12G239900, Glyma.13G002400, Glyma.13G006300, Glyma.13G030600, Glyma.13G037100, Glyma.13G038700, Glyma.13G041700, Glyma.13G061600, Glyma.13G066400, Glyma.13G068400, Glyma.13G083400, Glyma.13G089900, Glyma.13G093600, Glyma.13G095700, Glyma.13G109100, Glyma.13G126500,
Glyma.13G155000, Glyma.13G167500, Glyma.13G196300, Glyma.13G201300, Glyma.13G204300, Glyma.13G219100, Glyma.13G236600, Glyma.13G239300, Glyma.13G241500, Glyma.13G246700, Glyma.13G253000, Glyma.13G277700, Glyma.13G284000, Glyma.13G293700, Glyma.13G313400, Glyma.13G324700, Glyma.13G366400, Glyma.13G372100, Glyma.14G012200, Glyma.14G013400, Glyma.14G025000, Glyma.14G032100, Glyma.14G037000, Glyma.14G062900, Glyma.14G068900,
Glyma.14G076100, Glyma.14G077200, Glyma.14G080600, Glyma.14G086300, Glyma.14G104500, Glyma.14G106200, Glyma.14G107700, Glyma.14G135600, Glyma.14G136300, Glyma.14G185200, Glyma.15G000300, Glyma.15G003100, Glyma.15G006700, Glyma.15G035900, Glyma.15G036500, Glyma.15G060600, Glyma.15G060700, Glyma.15G078600, Glyma.15G095800, Glyma.15G132900, Glyma.15G145500, Glyma.15G198900, Glyma.15G209900, Glyma.15G228000, Glyma.15G229300,
Glyma.15G234500, Glyma.15G238300, Glyma.15G241500, Glyma.15G241800, Glyma.15G256800, Glyma.15G258000, Glyma.16G011000, Glyma.16G018400, Glyma.16G025200, Glyma.16G027200, Glyma.16G028700, Glyma.16G036200, Glyma.16G051400, Glyma.16G057800, Glyma.16G058400, Glyma.16G070000, Glyma.16G082500, Glyma.16G094700, Glyma.16G097500, Glyma.16G103600, Glyma.16G112300, Glyma.16G129900, Glyma.16G144300, Glyma.16G171900, Glyma.16G186900,
Glyma.16G207100, Glyma.16G220000, Glyma.16G220400, Glyma.17G015200, Glyma.17G026800, Glyma.17G037200, Glyma.17G057400, Glyma.17G057500, Glyma.17G058200, Glyma.17G066800, Glyma.17G077700, Glyma.17G083100, Glyma.17G087300, Glyma.17G098000, Glyma.17G120800, Glyma.17G124800, Glyma.17G135800, Glyma.17G152700, Glyma.17G165300, Glyma.17G168800, Glyma.17G179000, Glyma.17G194900, Glyma.17G226800, Glyma.17G240400, Glyma.17G244800,
Glyma.17G255600, Glyma.18G029200, Glyma.18G038500, Glyma.18G062600, Glyma.18G076200, Glyma.18G096800, Glyma.18G104500, Glyma.18G113800, Glyma.18G186900, Glyma.18G187000, Glyma.18G198100, Glyma.18G198200, Glyma.18G230300, Glyma.18G239400, Glyma.18G239800, Glyma.18G240200, Glyma.18G288000, Glyma.19G007900, Glyma.19G027600, Glyma.19G036400, Glyma.19G040400, Glyma.19G043600, Glyma.19G071300, Glyma.19G077600, Glyma.19G097000,
Glyma.19G107500, Glyma.19G107700, Glyma.19G108000, Glyma.19G110900, Glyma.19G122700, Glyma.19G141700, Glyma.19G147900, Glyma.19G150900, Glyma.19G162600, Glyma.19G185600, Glyma.19G186100, Glyma.19G191400, Glyma.19G198100, Glyma.19G205500, Glyma.19G215400, Glyma.19G220000, Glyma.19G223000, Glyma.19G232500, Glyma.19G242400, Glyma.20G012500, Glyma.20G014100, Glyma.20G060500, Glyma.20G064800, Glyma.20G089700, Glyma.20G094400,
Glyma.20G095100, Glyma.20G101400, Glyma.20G103100, Glyma.20G104400, Glyma.20G115200, Glyma.20G129100, Glyma.20G137100, Glyma.20G145700, Glyma.20G151800, Glyma.20G173700, Glyma.20G176600, Glyma.20G185000, Glyma.20G192600, Glyma.20G192800, Glyma.20G200800, Glyma.20G203500, Glyma.U017800, Glyma.U021800

Targets with a motif in a conserved element (988):
Glyma.02G131800, Glyma.03G254400, Glyma.06G290000, Glyma.06G040800, Glyma.10G254800, Glyma.07G136500, Glyma.17G103300, Glyma.09G081900, Glyma.13G334900, Glyma.02G146600, Glyma.10G100800, Glyma.12G038300, Glyma.06G171200, Glyma.09G020800, Glyma.14G177000, Glyma.06G150900, Glyma.12G230300, Glyma.08G225600, Glyma.18G288200, Glyma.07G135700, Glyma.15G187500, Glyma.14G006500, Glyma.13G015800, Glyma.12G084200, Glyma.03G141300,
Glyma.08G298800, Glyma.02G114200, Glyma.08G054400, Glyma.15G029800, Glyma.14G096200, Glyma.20G215800, Glyma.03G013200, Glyma.11G028700, Glyma.02G275400, Glyma.06G021100, Glyma.13G016600, Glyma.01G194200, Glyma.18G214200, Glyma.13G249500, Glyma.09G195800, Glyma.13G015200, Glyma.10G069300, Glyma.09G045800, Glyma.11G140300, Glyma.03G216200, Glyma.15G066900, Glyma.01G070000, Glyma.05G241800, Glyma.05G107500, Glyma.04G041200,
Glyma.07G264000, Glyma.17G219200, Glyma.06G172600, Glyma.03G195000, Glyma.16G013300, Glyma.20G225700, Glyma.02G187300, Glyma.06G042200, Glyma.12G025100, Glyma.11G051900, Glyma.19G178300, Glyma.03G139800, Glyma.18G202100, Glyma.17G067600, Glyma.18G263000, Glyma.10G156100, Glyma.18G185600, Glyma.18G066100, Glyma.03G048000, Glyma.17G107400, Glyma.06G046200, Glyma.09G097700, Glyma.13G298100, Glyma.20G223900, Glyma.07G041100,
Glyma.12G190900, Glyma.20G130700, Glyma.03G142000, Glyma.15G095200, Glyma.16G121200, Glyma.06G170000, Glyma.05G096300, Glyma.15G136400, Glyma.13G017100, Glyma.10G266700, Glyma.09G014300, Glyma.09G035300, Glyma.15G053300, Glyma.14G222100, Glyma.03G064200, Glyma.05G202000, Glyma.03G194000, Glyma.11G172200, Glyma.04G009100, Glyma.08G317300, Glyma.17G221300, Glyma.13G254400, Glyma.18G093200, Glyma.14G103000, Glyma.02G068500,
Glyma.08G347500, Glyma.09G121900, Glyma.13G307600, Glyma.13G020200, Glyma.13G131300, Glyma.05G195300, Glyma.15G148900, Glyma.03G148300, Glyma.08G059400, Glyma.20G020600, Glyma.13G024200, Glyma.15G005900, Glyma.02G225100, Glyma.01G212300, Glyma.09G143900, Glyma.20G090300, Glyma.13G060800, Glyma.17G010100, Glyma.06G122900, Glyma.04G038300, Glyma.19G250400, Glyma.01G123300, Glyma.09G131400, Glyma.13G325200, Glyma.20G042800,
Glyma.06G156000, Glyma.12G098700, Glyma.07G054500, Glyma.08G168300, Glyma.02G006400, Glyma.09G041900, Glyma.16G038700, Glyma.05G106200, Glyma.13G023000, Glyma.11G200000, Glyma.04G254000, Glyma.15G080000, Glyma.05G143200, Glyma.13G019000, Glyma.11G047700, Glyma.13G022400, Glyma.12G203600, Glyma.13G019300, Glyma.17G153100, Glyma.02G257900, Glyma.10G048900, Glyma.13G016900, Glyma.11G184400, Glyma.09G044200, Glyma.11G097300,
Glyma.20G162000, Glyma.02G038900, Glyma.13G019500, Glyma.15G007300, Glyma.10G079400, Glyma.18G037000, Glyma.10G016100, Glyma.12G113100, Glyma.17G101600, Glyma.18G100500, Glyma.06G241500, Glyma.17G142900, Glyma.04G231300, Glyma.07G213000, Glyma.13G069200, Glyma.11G036800, Glyma.10G213800, Glyma.02G279400, Glyma.18G135000, Glyma.13G204200, Glyma.09G283000, Glyma.06G036100, Glyma.14G123000, Glyma.08G016400, Glyma.02G233600,
Glyma.11G016200, Glyma.12G209100, Glyma.06G127500, Glyma.20G084300, Glyma.16G009200, Glyma.19G234100, Glyma.17G097200, Glyma.20G169800, Glyma.16G221500, Glyma.15G051200, Glyma.11G117800, Glyma.19G247400, Glyma.19G193200, Glyma.12G126900, Glyma.18G199900, Glyma.10G223800, Glyma.19G257300, Glyma.13G014000, Glyma.13G014800, Glyma.06G150800, Glyma.16G214400, Glyma.02G170100, Glyma.20G146000, Glyma.13G308100, Glyma.04G015400,
Glyma.07G029200, Glyma.17G233200, Glyma.07G082600, Glyma.U015600, Glyma.18G165100, Glyma.08G124100, Glyma.03G108200, Glyma.20G188500, Glyma.13G011400, Glyma.01G156700, Glyma.11G072500, Glyma.13G018600, Glyma.03G128600, Glyma.16G080300, Glyma.19G004700, Glyma.14G069500, Glyma.06G215400, Glyma.19G103700, Glyma.09G004300, Glyma.14G072100, Glyma.06G063800, Glyma.02G190100, Glyma.03G195900, Glyma.15G034200, Glyma.02G097300,
Glyma.08G278100, Glyma.18G001300, Glyma.06G283600, Glyma.13G017600, Glyma.11G043300, Glyma.01G025900, Glyma.03G011800, Glyma.16G086400, Glyma.07G001700, Glyma.01G230900, Glyma.01G113900, Glyma.09G158200, Glyma.02G037000, Glyma.20G136500, Glyma.12G011100, Glyma.12G151300, Glyma.12G051800, Glyma.13G022200, Glyma.12G063100, Glyma.16G028000, Glyma.13G334400, Glyma.15G094900, Glyma.19G232700, Glyma.20G017300, Glyma.10G055400,
Glyma.06G172700, Glyma.17G139100, Glyma.05G021300, Glyma.13G280000, Glyma.06G028500, Glyma.11G026300, Glyma.08G337600, Glyma.18G050400, Glyma.06G304400, Glyma.10G048300, Glyma.06G144300, Glyma.04G166300, Glyma.13G223700, Glyma.07G091300, Glyma.13G210900, Glyma.13G013200, Glyma.07G149200, Glyma.15G111000, Glyma.03G106200, Glyma.08G040600, Glyma.01G082400, Glyma.03G262500, Glyma.18G008600, Glyma.03G017100, Glyma.09G052800,
Glyma.06G276000, Glyma.20G165800, Glyma.08G192600, Glyma.15G083300, Glyma.09G105200, Glyma.17G159700, Glyma.04G008100, Glyma.19G130300, Glyma.13G015100, Glyma.06G178700, Glyma.03G135700, Glyma.18G198600, Glyma.14G054100, Glyma.06G196200, Glyma.07G037400, Glyma.15G226200, Glyma.20G088200, Glyma.06G165800, Glyma.01G173400, Glyma.07G189300, Glyma.16G132400, Glyma.11G012400, Glyma.10G009800, Glyma.01G072500, Glyma.13G208300,
Glyma.03G249500, Glyma.15G012000, Glyma.07G039500, Glyma.07G123300, Glyma.08G014800, Glyma.06G026700, Glyma.08G136900, Glyma.10G228500, Glyma.11G229300, Glyma.01G208500, Glyma.06G099100, Glyma.20G054300, Glyma.10G285300, Glyma.04G254500, Glyma.15G167700, Glyma.05G166600, Glyma.09G274300, Glyma.15G179300, Glyma.01G123200, Glyma.20G141300, Glyma.10G207800, Glyma.08G040800, Glyma.01G159900, Glyma.15G094800, Glyma.10G254700,
Glyma.11G089500, Glyma.14G025300, Glyma.09G108900, Glyma.03G252800, Glyma.03G195800, Glyma.02G206100, Glyma.07G141600, Glyma.05G010200, Glyma.17G047200, Glyma.13G020700, Glyma.06G143200, Glyma.01G058800, Glyma.08G064700, Glyma.15G101100, Glyma.11G184600, Glyma.03G019700, Glyma.04G251700, Glyma.09G139500, Glyma.06G026900, Glyma.03G156500, Glyma.08G270800, Glyma.02G253500, Glyma.10G093900, Glyma.14G223800, Glyma.06G254200,
Glyma.01G079700, Glyma.01G090100, Glyma.18G197400, Glyma.18G131500, Glyma.04G238000, Glyma.14G144500, Glyma.03G201800, Glyma.10G267900, Glyma.18G288400, Glyma.08G009400, Glyma.01G022000, Glyma.06G104500, Glyma.08G060800, Glyma.08G059900, Glyma.13G022300, Glyma.07G165600, Glyma.12G022100, Glyma.11G003300, Glyma.06G215200, Glyma.04G053100, Glyma.04G137400, Glyma.05G178600, Glyma.05G032200, Glyma.02G057600, Glyma.13G018800,
Glyma.11G073900, Glyma.01G116100, Glyma.17G259300, Glyma.04G025500, Glyma.02G247300, Glyma.13G021300, Glyma.04G045500, Glyma.12G074300, Glyma.20G032700, Glyma.15G166600, Glyma.07G212100, Glyma.20G129300, Glyma.20G171400, Glyma.13G132600, Glyma.17G106000, Glyma.03G063000, Glyma.11G069800, Glyma.11G058500, Glyma.17G198200, Glyma.10G288500, Glyma.11G012200, Glyma.10G286100, Glyma.13G017700, Glyma.11G142400, Glyma.19G000500,
Glyma.08G232600, Glyma.11G153200, Glyma.13G015300, Glyma.06G257800, Glyma.05G113900, Glyma.13G012100, Glyma.06G060300, Glyma.18G088400, Glyma.05G097600, Glyma.08G231500, Glyma.05G241000, Glyma.03G177400, Glyma.04G092000, Glyma.02G019200, Glyma.07G099100, Glyma.06G116800, Glyma.09G073000, Glyma.17G164800, Glyma.05G009000, Glyma.13G356600, Glyma.03G057200, Glyma.13G019600, Glyma.05G104800, Glyma.11G117900, Glyma.06G009000,
Glyma.13G018300, Glyma.13G364500, Glyma.18G094700, Glyma.13G017500, Glyma.13G021400, Glyma.11G237700, Glyma.09G143100, Glyma.15G201900, Glyma.13G361100, Glyma.11G085700, Glyma.05G150200, Glyma.07G186900, Glyma.03G020700, Glyma.03G028600, Glyma.17G015400, Glyma.18G024200, Glyma.06G245300, Glyma.03G155600, Glyma.19G100500, Glyma.11G170300, Glyma.20G125600, Glyma.13G254500, Glyma.15G158100, Glyma.20G120000, Glyma.02G177100,
Glyma.07G210700, Glyma.03G245900, Glyma.14G039000, Glyma.15G051100, Glyma.03G015500, Glyma.07G222500, Glyma.03G005900, Glyma.02G267000, Glyma.13G013400, Glyma.11G230200, Glyma.13G018400, Glyma.19G200400, Glyma.13G015900, Glyma.03G065800, Glyma.19G131200, Glyma.19G142000, Glyma.09G172500, Glyma.09G133600, Glyma.18G007800, Glyma.19G087800, Glyma.13G019200, Glyma.19G119600, Glyma.17G091300, Glyma.20G019400, Glyma.19G193800,
Glyma.16G025000, Glyma.19G069200, Glyma.12G019800, Glyma.06G135700, Glyma.10G045000, Glyma.19G008900, Glyma.11G225100, Glyma.18G146400, Glyma.13G353100, Glyma.15G051000, Glyma.20G047300, Glyma.15G117900, Glyma.08G117700, Glyma.13G012000, Glyma.13G014300, Glyma.11G060900, Glyma.11G066900, Glyma.06G023400, Glyma.10G026800, Glyma.01G144200, Glyma.03G190400, Glyma.18G063000, Glyma.13G358500, Glyma.02G129000, Glyma.03G245000,
Glyma.06G025500, Glyma.18G066500, Glyma.07G052300, Glyma.13G308300, Glyma.03G161700, Glyma.13G016200, Glyma.02G130900, Glyma.11G090700, Glyma.09G110100, Glyma.04G081800, Glyma.14G009200, Glyma.05G148900, Glyma.12G141800, Glyma.12G129700, Glyma.11G162300, Glyma.16G017400, Glyma.02G089400, Glyma.13G016800, Glyma.05G055900, Glyma.08G044600, Glyma.03G002400, Glyma.01G174900, Glyma.03G063100, Glyma.15G059300, Glyma.15G227200,
Glyma.06G069500, Glyma.12G025200, Glyma.11G139500, Glyma.02G034600, Glyma.07G204500, Glyma.19G050700, Glyma.09G184500, Glyma.03G140000, Glyma.08G233800, Glyma.05G086900, Glyma.06G207400, Glyma.18G207300, Glyma.19G221700, Glyma.18G159000, Glyma.02G056800, Glyma.05G095900, Glyma.02G160700, Glyma.07G157000, Glyma.08G347600, Glyma.08G263800, Glyma.16G001000, Glyma.03G210400, Glyma.16G041400, Glyma.13G016000, Glyma.03G190900,
Glyma.08G027400, Glyma.13G019700, Glyma.08G366800, Glyma.01G226000, Glyma.17G109500, Glyma.16G083400, Glyma.18G299600, Glyma.07G173200, Glyma.04G202000, Glyma.13G020500, Glyma.16G177100, Glyma.04G053900, Glyma.10G262100, Glyma.03G089800, Glyma.11G052600, Glyma.20G062800, Glyma.04G210700, Glyma.01G045100, Glyma.12G025000, Glyma.11G070800, Glyma.16G179800, Glyma.18G108100, Glyma.10G261500, Glyma.08G281100, Glyma.04G123500,
Glyma.12G221400, Glyma.04G026800, Glyma.07G221100, Glyma.13G223200, Glyma.13G125000, Glyma.07G042400, Glyma.10G018300, Glyma.13G023500, Glyma.13G017800, Glyma.04G065500, Glyma.04G138500, Glyma.18G040100, Glyma.17G125500, Glyma.09G034400, Glyma.19G140400, Glyma.05G120500, Glyma.14G170300, Glyma.14G099100, Glyma.09G165900, Glyma.07G257700, Glyma.14G215800, Glyma.09G146200, Glyma.07G221700, Glyma.18G030000, Glyma.17G002400,
Glyma.01G244700, Glyma.13G017400, Glyma.18G139500, Glyma.05G017600, Glyma.13G022600, Glyma.11G018900, Glyma.05G081300, Glyma.01G214900, Glyma.08G187400, Glyma.02G248600, Glyma.05G038000, Glyma.07G009500, Glyma.10G222200, Glyma.02G171900, Glyma.13G199300, Glyma.08G124600, Glyma.04G114300, Glyma.08G334300, Glyma.03G011300, Glyma.10G003400, Glyma.06G234200, Glyma.12G102200, Glyma.18G070400, Glyma.10G270300, Glyma.18G134000,
Glyma.15G245200, Glyma.04G089300, Glyma.06G042100, Glyma.16G139600, Glyma.11G133200, Glyma.02G015600, Glyma.13G018000, Glyma.15G077400, Glyma.03G071600, Glyma.16G134600, Glyma.13G311000, Glyma.08G139100, Glyma.01G190300, Glyma.19G060100, Glyma.15G266600, Glyma.15G061300, Glyma.20G123100, Glyma.19G093300, Glyma.04G066200, Glyma.09G014800, Glyma.04G223400, Glyma.01G172400, Glyma.02G250900, Glyma.08G034000, Glyma.02G311400,
Glyma.19G223700, Glyma.04G213500, Glyma.18G062500, Glyma.03G138600, Glyma.12G155000, Glyma.04G236800, Glyma.03G169400, Glyma.03G124300, Glyma.20G020700, Glyma.19G217800, Glyma.19G094200, Glyma.18G096400, Glyma.06G002800, Glyma.09G169600, Glyma.07G237600, Glyma.02G013500, Glyma.10G022900, Glyma.07G080300, Glyma.17G209300, Glyma.03G185900, Glyma.02G306600, Glyma.15G072600, Glyma.06G116700, Glyma.10G248100, Glyma.07G005000,
Glyma.11G074300, Glyma.04G210200, Glyma.19G139000, Glyma.06G007900, Glyma.02G300700, Glyma.20G190100, Glyma.13G285000, Glyma.19G120100, Glyma.13G014900, Glyma.16G097100, Glyma.05G060600, Glyma.06G248300, Glyma.06G132700, Glyma.02G254900, Glyma.06G055600, Glyma.10G090400, Glyma.13G297900, Glyma.11G200100, Glyma.08G072900, Glyma.20G194300, Glyma.11G250400, Glyma.17G048000, Glyma.08G226900, Glyma.11G158400, Glyma.01G037300,
Glyma.14G035200, Glyma.03G097000, Glyma.04G178600, Glyma.15G080300, Glyma.09G080900, Glyma.11G088800, Glyma.17G082400, Glyma.18G047400, Glyma.15G185900, Glyma.03G051900, Glyma.08G299200, Glyma.13G022900, Glyma.12G155200, Glyma.13G017000, Glyma.04G149300, Glyma.10G109000, Glyma.02G259300, Glyma.16G022800, Glyma.12G016800, Glyma.15G242100, Glyma.11G039700, Glyma.05G219900, Glyma.10G143900, Glyma.18G117700, Glyma.09G006300,
Glyma.16G035100, Glyma.06G017400, Glyma.04G091900, Glyma.11G032200, Glyma.09G017200, Glyma.10G200500, Glyma.13G015400, Glyma.05G159500, Glyma.19G152800, Glyma.19G059500, Glyma.13G092200, Glyma.06G100900, Glyma.09G008200, Glyma.02G291900, Glyma.13G018200, Glyma.15G139100, Glyma.20G039600, Glyma.15G110700, Glyma.03G234800, Glyma.08G045600, Glyma.17G149200, Glyma.16G120200, Glyma.18G258800, Glyma.17G077300, Glyma.11G075500,
Glyma.13G019800, Glyma.11G188100, Glyma.19G196200, Glyma.06G093800, Glyma.11G082400, Glyma.13G292200, Glyma.19G004200, Glyma.06G186200, Glyma.15G260400, Glyma.02G248300, Glyma.13G111700, Glyma.13G216000, Glyma.03G198200, Glyma.17G118100, Glyma.03G178500, Glyma.07G005200, Glyma.06G153200, Glyma.U039600, Glyma.09G149500, Glyma.19G131000, Glyma.17G161700, Glyma.02G026600, Glyma.18G034500, Glyma.10G002100, Glyma.18G136200,
Glyma.07G152100, Glyma.16G086300, Glyma.12G158300, Glyma.16G006800, Glyma.13G013300, Glyma.08G075000, Glyma.14G223900, Glyma.02G241100, Glyma.06G052100, Glyma.12G023300, Glyma.16G133100, Glyma.08G252600, Glyma.03G003800, Glyma.05G108500, Glyma.20G154300, Glyma.13G017200, Glyma.04G212000, Glyma.15G101200, Glyma.06G113700, Glyma.03G136200, Glyma.10G011800, Glyma.10G014100, Glyma.12G205000, Glyma.05G030800, Glyma.11G165000,
Glyma.02G273600, Glyma.18G248600, Glyma.13G063300, Glyma.07G167700, Glyma.12G099800, Glyma.06G083500, Glyma.07G029300, Glyma.19G179300, Glyma.04G015500, Glyma.03G120400, Glyma.12G030500, Glyma.01G066200, Glyma.07G177200, Glyma.01G021600, Glyma.08G333700, Glyma.12G139200, Glyma.02G183100, Glyma.11G257000, Glyma.06G136800, Glyma.13G011200, Glyma.11G131900, Glyma.01G229400, Glyma.15G241700, Glyma.15G108600, Glyma.02G148500,
Glyma.02G215500, Glyma.13G022800, Glyma.14G090600, Glyma.15G208000, Glyma.19G025700, Glyma.08G344900, Glyma.10G213600, Glyma.07G143400, Glyma.11G086300, Glyma.13G272600, Glyma.06G291600, Glyma.06G093700, Glyma.12G115700, Glyma.15G242800, Glyma.16G219200, Glyma.14G007500, Glyma.10G295900, Glyma.06G178000, Glyma.08G281000, Glyma.11G223400, Glyma.07G149000, Glyma.02G143100, Glyma.12G206300, Glyma.15G246400, Glyma.05G085900,
Glyma.09G225500, Glyma.16G215800, Glyma.04G089200, Glyma.06G221000, Glyma.18G246600, Glyma.06G074800, Glyma.10G073300, Glyma.06G054200, Glyma.08G181100, Glyma.13G022700, Glyma.13G017900, Glyma.13G258600, Glyma.10G036200, Glyma.07G070000, Glyma.03G243800, Glyma.13G016500, Glyma.12G160200, Glyma.12G071900, Glyma.18G211600, Glyma.06G154400, Glyma.03G161600, Glyma.10G220700, Glyma.11G174000, Glyma.12G235700, Glyma.20G097200,
Glyma.20G203600, Glyma.07G091000, Glyma.20G145500, Glyma.13G015600, Glyma.01G095300, Glyma.12G139700, Glyma.04G023500, Glyma.18G155900, Glyma.04G087300, Glyma.10G039600, Glyma.10G018200, Glyma.U022900, Glyma.10G032600, Glyma.13G023400, Glyma.02G027500, Glyma.09G144600, Glyma.13G018500, Glyma.08G238300, Glyma.20G200100, Glyma.12G010300, Glyma.13G021800, Glyma.19G040100, Glyma.03G128800, Glyma.U044900, Glyma.13G311900,
Glyma.15G005500, Glyma.17G230400, Glyma.20G128900, Glyma.13G279100, Glyma.11G171400, Glyma.19G182100, Glyma.12G220100, Glyma.02G312000, Glyma.19G127400, Glyma.U017900, Glyma.14G166500, Glyma.04G097100, Glyma.19G207600, Glyma.15G120100, Glyma.07G133800, Glyma.13G019100, Glyma.05G002300, Glyma.05G088600, Glyma.12G194800, Glyma.13G232200, Glyma.16G149500, Glyma.20G136600, Glyma.14G175900, Glyma.10G225500, Glyma.06G164900,
Glyma.20G014500, Glyma.02G001600, Glyma.14G001800, Glyma.13G018900, Glyma.20G155300, Glyma.02G305000, Glyma.20G128400, Glyma.13G206100, Glyma.16G021200, Glyma.13G368800, Glyma.12G030400, Glyma.13G020600, Glyma.02G118100, Glyma.10G009200, Glyma.20G166300, Glyma.03G047600, Glyma.04G253700, Glyma.08G215800, Glyma.04G254400, Glyma.02G080400, Glyma.13G021100, Glyma.19G158800, Glyma.04G067600, Glyma.09G127100, Glyma.12G206400,
Glyma.15G047400, Glyma.05G100200, Glyma.09G233600, Glyma.16G066200, Glyma.13G021000, Glyma.10G117900, Glyma.08G283200, Glyma.20G082800, Glyma.20G097300, Glyma.15G047200, Glyma.10G027000, Glyma.08G240900, Glyma.19G194700, Glyma.11G051300, Glyma.14G061600, Glyma.15G127200, Glyma.12G194500, Glyma.10G044200, Glyma.11G255100, Glyma.08G335900, Glyma.07G132900, Glyma.10G177500, Glyma.U021400, Glyma.07G204400, Glyma.14G128500,
Glyma.13G316800, Glyma.04G140300, Glyma.16G042000, Glyma.11G069700, Glyma.01G240200, Glyma.16G083000, Glyma.13G288300, Glyma.11G061700, Glyma.13G023100, Glyma.03G186500, Glyma.13G247200, Glyma.11G203700, Glyma.04G174600

Regulon: Glyma.19G113100 targets
